# Acinetobacter johnsonii AYTCM

Carbohydrate-active enzymes of this genome, by CAZy family (locus or protein name [GenBank protein]).
Taxonomy ID: 40214
Lineage: cellular organisms; Bacteria; Pseudomonadati; Pseudomonadota; Gammaproteobacteria; Moraxellales; Moraxellaceae; Acinetobacter
Glycoside Hydrolases (GH) in 17 proteins; GlycosylTransferases (GT) in 21 proteins; Carbohydrate Esterases (CE) in 1 proteins; Carbohydrate-Binding Modules (CBM) in 6 proteins

GH3
  QBJ73_09700 (NagZ) [WMG16718.1]
GH23
  QBJ73_02335 [WMG18482.1]
  QBJ73_15985 [WMG17846.1]
  QBJ73_19370 [WMG20144.1]
  QBJ73_19355 [WMG20141.1]
  QBJ73_04550 [WMG18871.1]
  QBJ73_02350 [WMG18485.1]
GH23+CBM50+CBM50+CBM50+CBM50+CBM50+CBM50+CBM50+CBM50
  QBJ73_12825 [WMG17271.1]
GH24
  QBJ73_14955 [WMG17659.1]
GH25
  QBJ73_08030 [WMG19624.1]
GH103
  QBJ73_07100 [WMG19313.1]
  QBJ73_01945 (MltB) [WMG18417.1]
GHnc
  QBJ73_18370 (fragment) [WMG19770.1]
  QBJ73_06965 [WMG19290.1]
  QBJ73_19170 [WMG20059.1]
  QBJ73_13365 (MltG) [WMG17367.1]
  QBJ73_01950 [WMG18418.1]
GT2
  QBJ73_17125 [WMG18060.1]
  QBJ73_14010 [WMG17482.1]
  QBJ73_04085 [WMG18789.1]
GT4
  QBJ73_04270 [WMG18823.1]
  QBJ73_07370 [WMG19359.1]
  QBJ73_07385 [WMG19362.1]
GT19
  QBJ73_14515 (LpxB) [WMG17574.1]
GT20
  QBJ73_17135 [WMG18062.1]
GT25
  QBJ73_04120 [WMG18796.1]
  QBJ73_04125 [WMG19580.1]
GT28
  QBJ73_06190 (MurG) [WMG19152.1]
GT30
  QBJ73_06075 [WMG19129.1]
GT51
  QBJ73_12235 (MtgA) [WMG17162.1]
  QBJ73_05405 (PonA) [WMG19014.1]
  QBJ73_01660 (MrcB) [WMG18366.1]
GT56
  QBJ73_04105 [WMG18793.1]
GT113
  QBJ73_07360 [WMG19357.1]
GT119
  QBJ73_08355 (FtsW) [WMG19524.1]
  QBJ73_00285 (RodA) [WMG18114.1]
GT121
  QBJ73_07280 [WMG19342.1]
GTnc
  QBJ73_04080 [WMG18788.1]
CE11
  QBJ73_06160 (LpxC) [WMG19146.1]
CBM50
  QBJ73_07955 [WMG19456.1]
  QBJ73_07810 [WMG19428.1]
  QBJ73_03175 (LysM) [WMG18629.1]
  QBJ73_12780 [WMG17262.1]
CBMnc
  QBJ73_00380 [WMG19700.1]